# Protein biosynthesis > ribosome biogenesis > large ribosomal subunit (LSU) > LSU proteome > component RPL36a

Organism: Setaria italica
Source: MapMan bin assignment (PLAZA 5.0)

Genes assigned to this bin (2):
- Seita.2G122900
- Seita.9G438600

Identifier: 17.1.2.1.38
Parent bin: Protein biosynthesis > ribosome biogenesis > large ribosomal subunit (LSU) > LSU proteome
